Folate biosynthesis in Caldalkalibacillus thermarum TA2.A1

Genome GCF_019856495.1 (Bacilli); 6 of 9 orthologous groups present.

- FolE, GTP cyclohydrolase I (COG0302; EC 3.5.4.16): HUR95_RS09945 (WP_007504648.1, 209 aa)
- NIF3, GTP cyclohydrolase II (COG0327; EC 3.5.4.16): HUR95_RS14030 (WP_222822665.1, 371 aa)
- FolB, Dihydroneopterin aldolase (COG1539; EC 4.1.2.25): HUR95_RS02930 (WP_245001179.1, 118 aa)
- FolK, 7,8-dihydro-6-hydroxymethylpterin-pyrophosphokinase (COG0801; EC 2.7.6.3): HUR95_RS02935 (WP_007502306.1, 177 aa)
- FolP, Dihydropteroate synthase (COG0294; EC 2.5.1.15): HUR95_RS02925 (WP_007502309.1, 280 aa)
- FolC, Folylpolyglutamate synthase/Dihydrofolate synthase (COG0285; EC 6.3.2.12;EC 6.3.2.17): HUR95_RS14960 (WP_007506306.1, 439 aa)
Not found in this genome: FolE2 (COG1469), PhoA (COG1785), FolA (COG0262)
